tRNA modification in Candidatus Roizmanbacteria bacterium

Genome GCA_016700135.1 (Other_Bacteria); 17 of 67 orthologous groups present.

- DusA, tRNA-dihydrouridine synthase (COG0042; EC 1.3.1.91): IPM65_05760 (QQS43624.1, 345 aa)
  (1) 5,6-dihydrouridine(20) in tRNA + NADP(+) = uridine(20) in tRNA + NADPH + H(+). (2) 5,6-dihydrouridine(20) in tRNA + NAD(+) = uridine(20) in tRNA + NADH + H(+)
- MiaA, tRNA A37 N6-isopentenylltransferase MiaA (COG0324; EC 2.5.1.75): IPM65_05135 (QQS43507.1, 304 aa)
  adenosine(37) in tRNA + dimethylallyl diphosphate = N(6)-dimethylallyladenosine(37) in tRNA + diphosphate
- MiaB, tRNA A37 methylthiotransferase MiaB (COG0621; EC 2.8.4.3): IPM65_05685 (QQS43611.1, 433 aa), IPM65_07655 (QQS43979.1, 430 aa)
  N(6)-dimethylallyladenosine(37) in tRNA + (sulfur carrier)-SH + AH2 + 2 S-adenosyl-L-methionine = 2-methylsulfanyl-N(6)-dimethylallyladenosine(37) in tRNA + (sulfur carrier)-H + 5'-deoxyadenosine + L-methionine + A + S-adenosyl-L-homocysteine + 2 H(+)
- TsaC, tRNA A37 threonylcarbamoyladenosine synthetase subunit TsaC/SUA5/YrdC (COG0009; EC 2.7.7.87): IPM65_06865 (QQS43827.1, 359 aa)
  L-threonine + hydrogencarbonate + ATP = L-threonylcarbamoyladenylate + diphosphate + H2O
- TsaD, tRNA A37 threonylcarbamoyltransferase TsaD (COG0533; EC 2.3.1.234): IPM65_06850 (QQS43824.1, 349 aa)
  L-threonylcarbamoyladenylate + adenosine(37) in tRNA = N(6)-L-threonylcarbamoyladenosine(37) in tRNA + AMP + H(+)
- TsaE, tRNA A37 threonylcarbamoyladenosine biosynthesis protein TsaE (COG0802): IPM65_06865 (QQS43827.1, 359 aa)
- TcdA, tRNA A37 threonylcarbamoyladenosine dehydratase (COG1179): IPM65_02970 (QQS44536.1, 351 aa)
- TrmD, tRNA G37 N-methylase TrmD (COG0336; EC 2.1.1.228): IPM65_01485 (QQS44252.1, 254 aa)
  guanosine(37) in tRNA + S-adenosyl-L-methionine = N(1)-methylguanosine(37) in tRNA + S-adenosyl-L-homocysteine + H(+)
- PcnB, tRNA nucleotidyltransferase/poly(A) polymerase (COG0617; EC 2.7.7.72): IPM65_00150 (QQS44011.1, 450 aa)
  a tRNA precursor + 2 CTP + ATP = a tRNA with a 3' CCA end + 3 diphosphate
- QueC, 7-cyano-7-deazaguanine synthase (queuosine biosynthesis) (COG0603; EC 6.3.4.20): IPM65_02385 (QQS44424.1, 293 aa)
  7-carboxy-7-carbaguanine + NH4(+) + 2 ATP = 7-cyano-7-carbaguanine + 2 AMP + 2 diphosphate + 2 H(+)
- SpoU, tRNA G18 (ribose-2'-O)-methylase SpoU (COG0566; EC 2.1.1.34): IPM65_01750 (QQS44303.1, 195 aa), IPM65_04110 (QQS43320.1, 197 aa)
  guanosine(18) in tRNA + S-adenosyl-L-methionine = 2'-O-methylguanosine(18) in tRNA + S-adenosyl-L-homocysteine + H(+)
- TadA, tRNA(Arg) A34 adenosine deaminase TadA (COG0590; EC 3.5.4.33): IPM65_07010 (QQS43855.1, 241 aa)
  adenosine(34) in tRNA + H2O + H(+) = inosine(34) in tRNA + NH4(+)
- Tgt, Queuine/archaeosine tRNA-ribosyltransferase (COG0343; EC 2.4.2.29): IPM65_03230 (QQS44586.1, 391 aa)
  7-aminomethyl-7-carbaguanine + guanosine(34) in tRNA = 7-aminomethyl-7-carbaguanosine(34) in tRNA + guanine
- Trm5, tRNA-G37 N-methylase Trm5 (COG2520; EC 2.1.1.228): IPM65_00345 (QQS44048.1, 238 aa)
  guanosine(37) in tRNA + S-adenosyl-L-methionine = N(1)-methylguanosine(37) in tRNA + S-adenosyl-L-homocysteine + H(+)
- CmoB, tRNA-U34 carboxymethyltransferase CmoB (COG0500; EC 2.5.1.-): IPM65_05715 (QQS43617.1, 185 aa)
- CmoM, tRNA-U34 5-carboxymethoxyuridine methylase CmoM (COG2227; EC:2.1.1.-): IPM65_00855 (QQS44139.1, 442 aa), IPM65_04880 (QQS43458.1, 314 aa), IPM65_04940 (QQS43470.1, 293 aa), IPM65_05040 (QQS43489.1, 417 aa)
- TruB, tRNA-U55 pseudouridine synthase TruB (COG0130; EC 5.4.99.25): IPM65_01675 (QQS44288.1, 256 aa), IPM65_01740 (QQS44301.1, 208 aa)
  uridine(55) in tRNA = pseudouridine(55) in tRNA
Not found in this genome: MiaE (COG4445), TsaB (COG1214), Bud32 (COG3642), Pcc1 (COG2892), Trm11 (COG1041), TrmB (COG0220), MnmA (COG0482), MnmC (COG4121), MnmE (COG0486), MnmG (COG0445), QueA (COG0809), QueD (COG0720), QueE (COG0602), QueFC (COG0780), QueG (COG1600), CCA1 (COG1746), Cgi121 (COG1617), Gcd14 (COG2519), Pus10 (COG1258), SEN2 (COG1676), SelU (COG2603), Tan1 (COG1818), RluF (COG1187), Thg1 (COG4021), TiaS (COG1571), TilS (COG0037), TmcA (COG1444), TmcAL (COG1323), Trl1 (COG5324), Trm4 (COG0144), Trm7 (COG0293), TrmA (COG2265), TrmFO (COG1206), TrmJ (COG0565), Dcm (COG0270), TapT (COG1187), TrmK (COG2384), TrmL (COG0219), TrmN6 (COG4123), TrmO (COG1720), TrmR (COG4122), TrmY (COG1901), Trm1 (COG1867), Trm10 (COG2419), Trm14 (COG0116), TruA (COG0101), TruD (COG0585), Tyw1 (COG0731), Tyw3 (COG1590),  (COG2117)
